Response to cold temperature

Organism: Chenopodium quinoa
Source: Plant Reactome R-CQI-8879007; GO: response to cold (GO:0009409)

Inferred computationally, by protein orthology, from the curated rice pathway; names of forms and residue numbers follow that pathway's proteins.

Part of: Responses to stimuli: abiotic stimuli and stresses

Steps (the source gives no order; links and order are inferred where one step's product is used by another):

(1) expression of CBF1 homolog
Outputs: CBF1 homolog
Location: nucleoplasm
Where:
  CBF1 homolog = any of Homologues of CBF1 homolog, Homologues of DREB1C, Homologues of DREB1G
  Homologues of CBF1 homolog = any of CBF1 homolog (LOC110702506), CBF1 homolog (LOC110729715)
  Homologues of DREB1C = any of LOC110702506, LOC110729715
  Homologues of DREB1G = any of DREB1G (LOC110729715), DREB1G (LOC110702506)
Followed by: step 2

(2) expression of RAP2-1 homolog
Outputs: Homologues of RAP2.1 homolog
Location: nucleoplasm
Activated by: CBF1 homolog
Where:
  Homologues of RAP2.1 homolog = any of AUR62003913, AUR62001898

(3) expression of LOS2 homolog
Outputs: Homologues of LOS2 homolog
Location: nucleoplasm
Where:
  Homologues of LOS2 homolog = any of LOS2 homolog (LOC110709242), LOS2 homolog (LOC110729395)

(4) expression of FR6
Outputs: Homologues of FR6
Location: nucleoplasm
Where:
  Homologues of FR6 = any of LOC110706880, LOC110693590

Participating genes (8): AUR62001898, AUR62003913, LOC110693590, LOC110702506, LOC110706880, LOC110709242, LOC110729395, LOC110729715